5-phospho-alpha-D-ribose 1-diphosphate biosynthesis in Streptococcus viridans

Class: Metabolic intermediate biosynthesis. Proteins placed by automatic annotation (unreviewed entries).

Sub-pathway: 5-phospho-alpha-D-ribose 1-diphosphate from D-ribose 5-phosphate (route I)
Step 1 of 1: ribose-phosphate diphosphokinase (EC 2.7.6.1). Genes: prsA2 (NCTC3166_00996, A0A3S4L0M1), prsA_1 (NCTC3166_00039, A0A447Z1U7)
  D-ribose 5-phosphate + ATP = 5-phospho-alpha-D-ribose 1-diphosphate + AMP + H(+) [RHEA:15609]

Not placed at a step:
Member: phosphopentomutase (EC 5.4.2.7). Genes: deoB (NCTC3166_00942, A0A3S4ND56)
  2-deoxy-alpha-D-ribose 1-phosphate = 2-deoxy-D-ribose 5-phosphate [RHEA:27658]
  alpha-D-ribose 1-phosphate = D-ribose 5-phosphate [RHEA:18793]
